4 > 1 > 1 > 2 > 2
Solanum tuberosum, MapMan bin assignment (Mercator4 v7, UniTato)

Identifier: 4.1.1.2.2
Parent bin: 4 > 1 > 1 > 2

Genes assigned to this bin (2):
- Soltu.DM.04G035700
- Soltu.DM.12G005310
